Organism: Pseudoalteromonas translucida TAC125. Proteins placed by automatic annotation (unreviewed entries).

Sub-pathway: (S)-dihydroorotate from bicarbonate
Step 1 of 3: carbamoyl-phosphate synthase (glutamine-hydrolyzing) (EC 6.3.5.5); glutaminase (EC 3.5.1.2). Genes: carA (PSHAa1228, Q3IKQ6)
  hydrogencarbonate + L-glutamine + 2 ATP + H2O = carbamoyl phosphate + L-glutamate + 2 ADP + phosphate + 2 H(+) [RHEA:18633]
  L-glutamine + H2O = L-glutamate + NH4(+) [RHEA:15889]
Step 1 of 3: carbamoyl-phosphate synthase (glutamine-hydrolyzing) (EC 6.3.5.5); carbamoyl-phosphate synthase (ammonia) (EC 6.3.4.16). Genes: carB (PSHAa1229, Q3IKQ5)
  hydrogencarbonate + L-glutamine + 2 ATP + H2O = carbamoyl phosphate + L-glutamate + 2 ADP + phosphate + 2 H(+) [RHEA:18633]
  hydrogencarbonate + NH4(+) + 2 ATP = carbamoyl phosphate + 2 ADP + phosphate + 2 H(+) [RHEA:18029]
Step 2 of 3: aspartate carbamoyltransferase (EC 2.1.3.2). Genes: pyrB (PSHAa2254, Q3IHS2)
  carbamoyl phosphate + L-aspartate = N-carbamoyl-L-aspartate + phosphate + H(+) [RHEA:20013]
Step 3 of 3: dihydroorotase (EC 3.5.2.3). Genes: pyrC (PSHAa1183, Q3IKM6)
  (S)-dihydroorotate + H2O = N-carbamoyl-L-aspartate + H(+) [RHEA:24296]

Pathway: UMP biosynthesis via de novo pathway (pyrimidine metabolism) in Pseudoalteromonas translucida TAC125.
